Organism: Leekyejoonella antrihumi. Proteins placed by automatic annotation (unreviewed entries).

Sub-pathway: menaquinol from 1,4-dihydroxy-2-naphthoate
Step 1 of 2: 1,4-dihydroxy-2-naphthoate polyprenyltransferase (EC 2.5.1.74). Genes: menA (FGL98_16400, A0A563DXM7)
  an all-trans-polyprenyl diphosphate + 1,4-dihydroxy-2-naphthoate + H(+) = a 2-demethylmenaquinol + CO2 + diphosphate [RHEA:26478]
Step 2 of 2: demethylmenaquinone methyltransferase (EC 2.1.1.163). Genes: menG (FGL98_05975, A0A563E640)
  a 2-demethylmenaquinol + S-adenosyl-L-methionine = a menaquinol + S-adenosyl-L-homocysteine + H(+) [RHEA:42640]

Not placed at a step:
Member: o-succinylbenzoate synthase (EC 4.2.1.113). Genes: menC (FGL98_16235, A0A563DYB2)
  (1R,6R)-6-hydroxy-2-succinyl-cyclohexa-2,4-diene-1-carboxylate = 2-succinylbenzoate + H2O [RHEA:10196]
Member: 2-succinyl-5-enolpyruvyl-6-hydroxy-3-cyclohexene-1-carboxylic-acid synthase (EC 2.2.1.9). Genes: menD (FGL98_05855, A0A563E4W5)
  isochorismate + 2-oxoglutarate + H(+) = 5-enolpyruvoyl-6-hydroxy-2-succinyl-cyclohex-3-ene-1-carboxylate + CO2 [RHEA:25593]
Member: 1,4-dihydroxy-2-naphthoyl-CoA synthase (EC 4.1.3.36). Genes: menB (FGL98_16230, A0A563DXJ9)
  2-succinylbenzoyl-CoA + H(+) = 1,4-dihydroxy-2-naphthoyl-CoA + H2O [RHEA:26562]
Other members. Genes: menC (FGL98_15630, A0A563DXI5)

Pathway: menaquinone biosynthesis (quinol/quinone metabolism) in Leekyejoonella antrihumi.
